Cofactor and Prosthetic Group Biosynthesis in Thiomicrospira microaerophila ASL8 2
Subsystem of EMBL GEMs Thiomicrospira microaerophila ASL8 2, a genome-scale metabolic model of Thiomicrospira microaerophila ASL8 2. It holds 104 reactions and 77 genes.
The model file names no subsystems; reactions are grouped by the subsystem or pathway that their identifiers have in BiGG, VMH, KEGG or MetaCyc, so a group may be only a fragment of its pathway.

- Chorismate + L-Glutamine => 4-amino-4-deoxychorismate + L-Glutamate in the cytosol. 4-amino-4-deoxychorismate synthase (EC 2.6.1.85), no gene assigned.
- 4-amino-4-deoxychorismate => 4-Aminobenzoate + H+ + Pyruvate in the cytosol. 4-aminobenzoate synthase (EC 4.1.3.38), encoded by WP_052501423.1 or WP_083944901.1.
- ATP + Dihydropteroate + L-Glutamate => ADP + 7,8-Dihydrofolate + H+ + Phosphate in the cytosol. Dihydrofolate synthase (EC 6.3.2.17), encoded by WP_052501410.1.
- 7,8-Dihydrofolate + H+ + NADPH <=> NADP+ + 5,6,7,8-Tetrahydrofolate in the cytosol. Dihydrofolate reductase (EC 1.5.1.3), encoded by WP_044406823.1 or WP_044407384.1.
- ATP + L-Cysteine + L-Glutamate => ADP + Gamma-L-Glutamyl-L-cysteine + H+ + Phosphate in the cytosol. Gamma-glutamylcysteine synthetase (EC 6.3.2.2), no gene assigned.
- ATP + Gamma-L-Glutamyl-L-cysteine + Glycine => ADP + Reduced glutathione + H+ + Phosphate in the cytosol. Glutathione synthetase (EC 6.3.2.3), encoded by WP_044409988.1.
- Oxidized glutathione + H+ + NADPH <=> 2 Reduced glutathione + NADP+ in the cytosol. Glutathione oxidoreductase (EC 1.8.1.7), encoded by WP_044411061.1.
- ATP + L-Glutamate + TRNA (Glu) => AMP + L-Glutamyl-tRNA(Glu) + Diphosphate in the cytosol. Glutamyl-tRNA synthetase (EC 6.1.1.24), encoded by WP_044409320.1 or WP_044410581.1.
- L-Glutamyl-tRNA(Glu) + H+ + NADPH => L-Glutamate 1-semialdehyde + NADP+ + TRNA (Glu) in the cytosol. Glutamyl-tRNA reductase (EC 1.2.1.70), encoded by WP_044406902.1.
- L-Glutamate 1-semialdehyde <=> 5-Amino-4-oxopentanoate in the cytosol. Glutamate-1-semialdehyde aminotransferase (EC 5.4.3.8), encoded by WP_044410780.1.
- 2 5-Amino-4-oxopentanoate => H+ + 2 H2O + Porphobilinogen in the cytosol. Porphobilinogen synthase (EC 4.2.1.24), encoded by WP_083945100.1.
- H2O + 4 Porphobilinogen => Hydroxymethylbilane + 4 Ammonium in the cytosol. Hydroxymethylbilane synthase (EC 4.3.1.8), encoded by WP_096777614.1.
- Hydroxymethylbilane => H2O + Uroporphyrinogen III in the cytosol. Uroporphyrinogen-III synthase (EC 4.2.1.75), encoded by WP_052501687.1.
- 2 S-Adenosyl-L-methionine + Uroporphyrinogen III => 2 S-Adenosyl-L-homocysteine + Dihydrosirohydrochlorin + H+ in the cytosol. Uroporphyrinogen methyltransferase (EC 2.1.1.107), encoded by WP_044411967.1.
- Dihydrosirohydrochlorin + NAD+ => H+ + NADH + Sirohydrochlorin in the cytosol. Sirohydrochlorin dehydrogenase (NAD) (EC 1.3.1.76), encoded by WP_044411967.1.
- Fe2+ + Sirohydrochlorin => 3 H+ + Siroheme in the cytosol. Sirohydrochlorin ferrochelatase (EC 4.99.1.4), encoded by WP_044411967.1.
- 4 H+ + Uroporphyrinogen III => 4 CO2 + Coproporphyrinogen III in the cytosol. Uroporphyrinogen decarboxylase (uroporphyrinogen III) (EC 4.1.1.37), encoded by WP_044411653.1.
- Coproporphyrinogen III + 2 H+ + O2 => 2 CO2 + 2 H2O + Protoporphyrinogen IX in the cytosol. Coproporphyrinogen oxidase (O2 required) (EC 1.3.3.3), encoded by WP_044408779.1.
- 1.5 O2 + Protoporphyrinogen IX => 3 H2O + Protoporphyrin in the cytosol. Protoporphyrinogen oxidase (aerobic) (EC 1.3.3.4), encoded by WP_044406262.1 or WP_044406898.1.
- Fe2+ + Protoporphyrin => 2 H+ + Protoheme in the cytosol. Ferrochelatase (EC 4.99.1.1), encoded by WP_044410001.1.
- 2 S-Adenosyl-L-methionine + Coproporphyrinogen III => 2 CO2 + 2 5'-Deoxyadenosine + 2 L-Methionine + Protoporphyrinogen IX in the cytosol. Oxygen Independent coproporphyrinogen-III oxidase (EC 1.3.99.22), encoded by WP_044406891.1 or WP_044411753.1.
- 5'-Deoxyadenosine + H2O => 5'-deoxyribose + Adenine in the cytosol. 5'-deoxyadenosine nuclosidase, no gene assigned.
- L-Glutamate + 2-Oxo-3-hydroxy-4-phosphobutanoate <=> 2-Oxoglutarate + O-Phospho-4-hydroxy-L-threonine in the cytosol. O-Phospho-4-hydroxy-L-threonine:2-oxoglutarate aminotransferase (EC 2.6.1.52), encoded by WP_044406153.1.
- 1-deoxy-D-xylulose 5-phosphate + NAD+ + O-Phospho-4-hydroxy-L-threonine => CO2 + H+ + 2 H2O + NADH + Pyridoxine 5'-phosphate + Phosphate in the cytosol. Pyridoxine 5'-phosphate synthase, encoded by WP_044409511.1 and WP_044410954.1.
- O2 + Pyridoxine 5'-phosphate => Hydrogen peroxide + Pyridoxal 5'-phosphate in the cytosol. Pyridoxine 5'-phosphate oxidase (EC 1.4.3.5), encoded by WP_044407739.1.
- D-Alanine + Pyridoxal 5'-phosphate => Pyridoxamine 5'-phosphate + Pyruvate in the cytosol. D-alanine transaminase, encoded by WP_044414093.1.
- H2O + Pyridoxamine 5'-phosphate => Phosphate + Pyridoxamine in the cytosol. Hypothetical enyme (EC 3.1.3.74), no gene assigned.
- H2O + O2 + Pyridoxamine 5'-phosphate => Hydrogen peroxide + Ammonium + Pyridoxal 5'-phosphate in the cytosol. Pyridoxamine 5'-phosphate oxidase (EC 1.4.3.5), encoded by WP_044407739.1.
- L-Alanine + Pyridoxal 5'-phosphate => Pyridoxamine 5'-phosphate + Pyruvate in the cytosol. Alanine transaminase, encoded by WP_044414093.1.
- 2-Demethylmenaquinol 8 + S-Adenosyl-L-methionine => S-Adenosyl-L-homocysteine + H+ + Menaquinol 8 in the cytosol. S-adenosylmethione:2-demthylmenaquinole methyltransferase (menaquinone 8) (EC 2.1.1.163), encoded by WP_044407870.1.
- 5-amino-1-(5-phospho-D-ribosyl)imidazole + H2O => 4-Amino-2-methyl-5-phosphomethylpyrimidine + 2 Formate + 4 H+ in the cytosol. 4-amino-2-methyl-5-phosphomethylpyrimidine synthetase, encoded by WP_044409976.1.
- 4-Amino-2-methyl-5-phosphomethylpyrimidine + ATP => 2-Methyl-4-amino-5-hydroxymethylpyrimidine diphosphate + ADP in the cytosol. Phosphomethylpyrimidine kinase (EC 2.7.4.7), encoded by WP_044410783.1 or WP_044412546.1.
- 2-Methyl-4-amino-5-hydroxymethylpyrimidine diphosphate + 4-Methyl-5-(2-phosphoethyl)-thiazole + H+ => Diphosphate + Thiamin monophosphate in the cytosol. Thiamine-phosphate diphosphorylase (EC 2.5.1.3), encoded by WP_044410783.1.
- ATP + Thiamin monophosphate => ADP + Thiamine diphosphate in the cytosol. Thiamine-phosphate kinase (EC 2.7.4.16), encoded by WP_044414075.1.
- 2 H2O + Thiamine diphosphate => H+ + 2 Phosphate + Thiamin in the cytosol. Acidphosphatase (EC 3.1.3.2), no gene assigned.
- 5-amino-1-(5-phospho-D-ribosyl)imidazole + H2O + NAD+ => 4-Amino-2-methyl-5-phosphomethylpyrimidine + 2 Formate + 3 H+ + NADH in the cytosol. 4-amino-2-methyl-5-phosphomethylpyrimidine synthetase, encoded by WP_044409976.1.
- L-Aspartate + H+ => Beta-Alanine + CO2 in the cytosol. Aspartate 1-decarboxylase (EC 4.1.1.15), encoded by WP_044407856.1.
- L-Aspartate + Ubiquinone-8 => H+ + Iminoaspartate + Ubiquinol-8 in the cytosol. L-aspartate oxidase, encoded by WP_044409689.1.
- Dihydroxyacetone phosphate + Iminoaspartate => 2 H2O + Phosphate + Quinolinate in the cytosol. Quinolinate synthase (EC 2.5.1.72), encoded by WP_083944994.1.
- 2 H+ + 5-Phospho-alpha-D-ribose 1-diphosphate + Quinolinate => CO2 + Nicotinate D-ribonucleotide + Diphosphate in the cytosol. Nicotinate-nucleotide diphosphorylase (carboxylating) (EC 2.4.2.19), encoded by WP_044406453.1.
- L-Aspartate + Fumarate => H+ + Iminoaspartate + Succinate in the cytosol. L-aspartate oxidase (EC 1.5.99), encoded by WP_044409689.1.
- L-Aspartate + O2 => H+ + Hydrogen peroxide + Iminoaspartate in the cytosol. L-aspartate oxidase (EC 1.4.3.16), encoded by WP_044409689.1.
- L-Cysteine + Dethiobiotin => L-Alanine + Biotin + 2 H+ in the cytosol. Biotin synthase (ala-L producing), encoded by WP_044411525.1.
- Dethiobiotin + 2 Sulfur <=> Biotin + Hydrogen sulfide in the cytosol. Biotin synthase (EC 2.8.1.6), no gene assigned.
- S-Adenosyl-L-methionine + Dethiobiotin + Sulfur => Biotin + 5'-Deoxyadenosine + H+ + L-Methionine in the cytosol. Biotin synthase (EC 2.8.1.6), encoded by WP_044411525.1.
- Chorismate => 4-Hydroxybenzoate + Pyruvate in the cytosol. Chorismate pyruvate lyase (EC 4.1.3.40), encoded by WP_052501592.1.
- 4-Hydroxybenzoate + All-trans-Octaprenyl diphosphate => 3-Octaprenyl-4-hydroxybenzoate + Diphosphate in the cytosol. Hydroxybenzoate octaprenyltransferase (EC 2.5.1.39), encoded by WP_044408126.1.
- 3-Octaprenyl-4-hydroxybenzoate + H+ => 2-Octaprenylphenol + CO2 in the cytosol. Octaprenyl-hydroxybenzoate decarboxylase (EC 4.1.1.98), no gene assigned.
- 2-Octaprenylphenol + 0.5 O2 => 2-Octaprenyl-6-hydroxyphenol in the cytosol. 2-Octaprenylphenol hydroxylase, encoded by WP_044407868.1.
- GTP + H2O => Cyclic pyranopterin monophosphate + Diphosphate in the cytosol. Cyclic pyranopterin monophosphate synthase (EC 4.1.99.18), no gene assigned.
- Cyclic pyranopterin monophosphate + Cu2+ + 2 MoaD Protein with thiocarboxylate => 5 H+ + 2 MoaD Protein with carboxylate + Molybdopterin in the cytosol. Molybdopterin synthase, encoded by WP_044408203.1 and WP_044408206.1.
- ATP + H+ + MoaD Protein with carboxylate => MoaD Protein with bound AMP + Diphosphate in the cytosol. Molybdopterin synthase sulfurylase, encoded by WP_044407139.1.
- IscS with bound sulfur + MoaD Protein with bound AMP + NADH => AMP + IscS sulfur acceptor protein + MoaD Protein with thiocarboxylate + NAD+ in the cytosol. MoaD sulfuration (nadh, assumed), encoded by WP_044408206.1 and WP_083945121.1.
- L-Cysteine + IscS sulfur acceptor protein => L-Alanine + IscS with bound sulfur in the cytosol. ISC Cysteine desulfuration, encoded by WP_083945121.1.
- ATP + H+ + Molybdopterin => Adenylated molybdopterin + Diphosphate in the cytosol. Molybdopterin adenylyltransferase (EC 2.7.7.75), encoded by WP_044412637.1.
- 2 H+ + Molybdate + Adenylated molybdopterin => AMP + Cu2+ + H2O + Molybdenum cofactor in the cytosol. Molybdenum cofactor synthase, encoded by WP_044413982.1.
- CTP + H+ + Molybdenum cofactor => Molybdopterin cytosine dinucleotide + Diphosphate in the cytosol. Molybdopterin cytidine dinucleotide synthase, no gene assigned.
- D-Ribulose 5-phosphate => 3,4-dihydroxy-2-butanone 4-phosphate + Formate + H+ in the cytosol. 3,4-Dihydroxy-2-butanone-4-phosphate synthase (EC 4.1.99.12), encoded by WP_044414081.1.
- 4-(1-D-Ribitylamino)-5-aminouracil + 3,4-dihydroxy-2-butanone 4-phosphate => 6,7-Dimethyl-8-(1-D-ribityl)lumazine + 2 H2O + Phosphate in the cytosol. Riboflavin synthase (EC 2.5.1.78), encoded by WP_044414078.1.
- 2 6,7-Dimethyl-8-(1-D-ribityl)lumazine => 4-(1-D-Ribitylamino)-5-aminouracil + Riboflavin in the cytosol. Riboflavin synthase (EC 2.5.1.9), encoded by WP_044414084.1.
- ATP + Riboflavin => ADP + FMN + H+ in the cytosol. Riboflavin kinase (EC 2.7.1.26), encoded by WP_044406503.1.
- ATP + FMN + H+ => FAD + Diphosphate in the cytosol. FMN adenylyltransferase (EC 2.7.7.2), encoded by WP_044406503.1.
- FMN + H+ + NADH => Reduced FMN + NAD+ in the cytosol. FMN reductase (EC 1.5.1.42), encoded by WP_083945089.1.
- ATP + 1-deoxy-D-xylulose => ADP + 1-deoxy-D-xylulose 5-phosphate + H+ in the cytosol. 1-Deoxy-D-xylulose kinase (EC 2.7.1), no gene assigned.
- ATP + L-Cysteine + 1-deoxy-D-xylulose 5-phosphate + L-Tyrosine => 4-Methyl-5-(2-phosphoethyl)-thiazole + L-Alanine + AMP + CO2 + H+ + H2O + Diphosphate + 4-Hydroxy-benzyl alcohol in the cytosol. Thiazole phosphate synthesis, encoded by WP_044414075.1 or WP_096777596.1.
- D-Erythrose 4-phosphate + H2O + NAD+ <=> 4-Phospho-D-erythronate + 2 H+ + NADH in the cytosol. Erythrose 4-phosphate dehydrogenase (EC 1.2.1.72), encoded by WP_044406716.1 or WP_044412131.1.
- 4-Phospho-D-erythronate + NAD+ <=> H+ + NADH + 2-Oxo-3-hydroxy-4-phosphobutanoate in the cytosol. Erythronate 4-phosphate (4per) dehydrogenase (EC 1.1.1.290), encoded by WP_044414060.1.
- FAD + H+ + NADH => FADH2 + NAD+ in the cytosol. FAD reductase (EC 1.5.1.45), encoded by WP_083945089.1.
- FADH2 + 2 Fe3+ => FAD + 2 Fe2+ + 2 H+ in the cytosol. Fe(III) reduction, encoded by WP_083945089.1.
- ATP + GDP => AMP + H+ + Guanosine 3',5'-bis(diphosphate) in the cytosol. GDP diphosphokinase (EC 2.7.6.5), encoded by WP_044406435.1 or WP_044411678.1.
- H2O + Guanosine 3',5'-bis(diphosphate) => GDP + Diphosphate in the cytosol. Guanosine-3',5'-bis(diphosphate) 3'-diphosphatase (EC 3.1.7.2), encoded by WP_044411678.1.
- Reduced glutathione + H2O => Cys-Gly + L-Glutamate in the periplasm. Glutathione hydralase (periplasmic) (EC 3.4.19, 3.4.19.13), encoded by WP_044409212.1.
- GTP + H2O => 2-Amino-4-hydroxy-6-(erythro-1,2,3-trihydroxypropyl)dihydropteridine triphosphate + Formate + H+ in the cytosol. GTP cyclohydrolase I (EC 3.5.4.16), encoded by WP_044407665.1.
- 2-Amino-4-hydroxy-6-(erythro-1,2,3-trihydroxypropyl)dihydropteridine triphosphate + H2O => Dihydroneopterin monophosphate + H+ + Diphosphate in the cytosol. Dihydroneopterin triphosphate pyrophosphatase (EC 3.6.1.67), encoded by WP_044408116.1 or WP_044409627.1 or WP_044413768.1.
- Dihydroneopterin monophosphate + H2O => Dihydroneopterin + Phosphate in the cytosol. Dihydroneopterin monophosphate dephosphorylase (EC 3.6.1.-), encoded by WP_044408116.1 or WP_044409627.1 or WP_044413768.1.
- GTP + 3 H2O => 2,5-Diamino-6-(ribosylamino)-4-(3H)-pyrimidinone 5'-phosphate + Formate + 2 H+ + Diphosphate in the cytosol. GTP cyclohydrolase II (25drapp) (EC 3.5.4.25), encoded by WP_044414081.1.
- 2,5-Diamino-6-(ribosylamino)-4-(3H)-pyrimidinone 5'-phosphate + H+ + H2O => 5-Amino-6-(5'-phosphoribosylamino)uracil + Ammonium in the cytosol. Diaminohydroxyphosphoribosylaminopryrimidine deaminase (25drapp) (EC 3.5.4.26), encoded by WP_044414088.1.
- 5-Amino-6-(5'-phosphoribosylamino)uracil + H+ + NADPH => 5-Amino-6-(5'-phosphoribitylamino)uracil + NADP+ in the cytosol. 5-amino-6-(5-phosphoribosylamino)uracil reductase (EC 1.1.1.193), encoded by WP_044414088.1.
- 5-Amino-6-(5'-phosphoribitylamino)uracil + H2O => 4-(1-D-Ribitylamino)-5-aminouracil + Phosphate in the cytosol. Pyrimidine phosphatase (EC 3.1.3.-), no gene assigned.
- ATP + GTP => AMP + Guanosine 3'-diphosphate 5'-triphosphate + H+ in the cytosol. GTP diphosphokinase (EC 2.7.6.5), encoded by WP_044406435.1.
- Guanosine 3'-diphosphate 5'-triphosphate + H2O => GTP + Diphosphate in the cytosol. Guanosine 3'-diphosphate 5'-triphosphate 3'-diphosphatase (EC 3.1.7.2), encoded by WP_044411678.1.
- Guanosine 3'-diphosphate 5'-triphosphate + H2O => H+ + Phosphate + Guanosine 3',5'-bis(diphosphate) in the cytosol. Guanosine-5'-triphosphate,3'-diphosphate diphosphatase (EC 3.6.1.40), encoded by WP_096777599.1.
- 4-Methyl-5-(2-hydroxyethyl)-thiazole + ATP => 4-Methyl-5-(2-phosphoethyl)-thiazole + ADP + H+ in the cytosol. Hydroxyethylthiazole kinase (EC 2.7.1.50), no gene assigned.
- 4-Amino-5-hydroxymethyl-2-methylpyrimidine + ATP => 4-Amino-2-methyl-5-phosphomethylpyrimidine + ADP + H+ in the cytosol. Hydroxymethylpyrimidine kinase (ATP) (EC 2.7.1.49), encoded by WP_044410783.1 or WP_044412546.1.
- Isopentenyl diphosphate <=> Dimethylallyl diphosphate in the cytosol. Isopentenyl-diphosphate D-isomerase (EC 5.3.3.2), encoded by WP_044407543.1.
- Dimethylallyl diphosphate + Isopentenyl diphosphate => Geranyl diphosphate + Diphosphate in the cytosol. Dimethylallyltranstransferase (EC 2.5.1.1), encoded by WP_044411569.1.
- Geranyl diphosphate + Isopentenyl diphosphate => Farnesyl diphosphate + Diphosphate in the cytosol. Geranyltranstransferase (EC 2.5.1.10), encoded by WP_044411569.1.
- Farnesyl diphosphate + 5 Isopentenyl diphosphate => All-trans-Octaprenyl diphosphate + 5 Diphosphate in the cytosol. Octaprenyl pyrophosphate synthase (EC 2.5.1.90), encoded by WP_044407802.1.
- 1,4-Dihydroxy-2-naphthoate + All-trans-Octaprenyl diphosphate => 2-Demethylmenaquinone 8 + CO2 + H+ + Diphosphate in the cytosol. 1,4-dihydroxy-2-naphthoate octaprenyltransferase, no gene assigned.
- 2-Demethylmenaquinone 8 + S-Adenosyl-L-methionine => S-Adenosyl-L-homocysteine + H+ + Menaquinone 8 in the cytosol. S-adenosylmethione:2-demethylmenaquinone methyltransferase, encoded by WP_044407870.1.
- L-Aspartate + Menaquinone 8 => H+ + Iminoaspartate + Menaquinol 8 in the cytosol. L-aspartate oxidase, encoded by WP_044409689.1.
- Farnesyl diphosphate + 8 Isopentenyl diphosphate => 8 Diphosphate + Undecaprenyl diphosphate in the cytosol. Undecaprenyl diphosphate synthase (EC 2.5.1, 2.5.1.31, 2.5.1.), encoded by WP_044411280.1.
- H2O + NAD+ => AMP + 2 H+ + NMN in the cytosol. NAD diphosphatase (EC 3.6.1.9), encoded by WP_044406365.1.
- ATP + H+ + NMN => NAD+ + Diphosphate in the cytosol. Nicotinamide-nucleotide adenylyltransferase (EC 2.7.7.18), encoded by WP_044414045.1.
- ATP + NAD+ => ADP + H+ + NADP+ in the cytosol. NAD kinase (EC 2.7.1.23), encoded by WP_044407041.1.
- ATP + Deamino-NAD+ + Ammonium => AMP + H+ + NAD+ + Diphosphate in the cytosol. NAD synthase (nh3) (EC 6.3.1.5), encoded by WP_044412113.1.
- O-Succinylbenzoyl-CoA => CoA + 1,4-Dihydroxy-2-naphthoate in the cytosol. Naphthoate synthase (EC 4.1.3.36), encoded by WP_044407010.1.
- ATP + (R)-Pantothenate => D-4'-Phosphopantothenate + ADP + H+ in the cytosol. Pantothenate kinase (EC 2.7.1.33), encoded by WP_052501595.1.
- D-4'-Phosphopantothenate + CTP + L-Cysteine => N-((R)-4-Phosphopantothenoyl)-L-cysteine + CMP + H+ + Diphosphate in the cytosol. Phosphopantothenate-cysteine ligase (EC 6.3.2.5), encoded by WP_044410184.1.
- N-((R)-4-Phosphopantothenoyl)-L-cysteine + H+ => CO2 + Pantetheine 4'-phosphate in the cytosol. Phosphopantothenoylcysteine decarboxylase (EC 4.1.1.36), encoded by WP_044410184.1.
- ATP + H+ + Pantetheine 4'-phosphate => Dephospho-CoA + Diphosphate in the cytosol. Pantetheine-phosphate adenylyltransferase (EC 2.7.7.3), encoded by WP_044406811.1.
- ATP + Dephospho-CoA => ADP + CoA + H+ in the cytosol. Dephospho-CoA kinase (EC 2.7.1.24), encoded by WP_096777571.1.
- ATP + Pyridoxal => ADP + H+ + Pyridoxal 5'-phosphate in the cytosol. Pyridoxal kinase (EC 2.7.1.35), no gene assigned.
- ATP + N Ribosylnicotinamide C11H15N2O5 => ADP + H+ + NMN in the cytosol. Ribosylnicotinamide kinase (EC 2.7.1.22), no gene assigned.

Genes: WP_052501423.1, WP_083944901.1, WP_044414093.1, WP_044407870.1, WP_044409976.1, WP_044414088.1, WP_044407856.1, WP_044409689.1, WP_044411525.1, WP_052501592.1, WP_044408779.1, WP_044406891.1, WP_044411753.1, WP_044414081.1, WP_044406823.1, WP_044407384.1, WP_052501410.1, WP_044411569.1, WP_044408116.1, WP_044409627.1, WP_044413768.1, WP_096777571.1, WP_044406716.1, WP_044412131.1, WP_083945089.1, WP_044410001.1, WP_044406503.1, WP_044410780.1, WP_044406435.1, WP_044411678.1, WP_044406902.1, WP_044409320.1, WP_044410581.1, WP_044411061.1, WP_044409212.1, WP_044409988.1, WP_044407665.1, WP_096777599.1, WP_044408126.1, WP_096777614.1, WP_044410783.1, WP_044412546.1, WP_083945121.1, WP_044407543.1, WP_044408206.1, WP_044413982.1, WP_044412637.1, WP_044408203.1, WP_044407139.1, WP_044406365.1, WP_044407041.1, WP_044412113.1, WP_044414045.1, WP_044406453.1, WP_044407010.1, WP_044407802.1, WP_044406153.1, WP_044407868.1, WP_044407739.1, WP_044409511.1, WP_044410954.1, WP_044414060.1, WP_052501595.1, WP_083945100.1, WP_044410184.1, WP_044406262.1, WP_044406898.1, WP_044406811.1, WP_083944994.1, WP_044414078.1, WP_044414084.1, WP_044411967.1, WP_044414075.1, WP_096777596.1, WP_044411280.1, WP_052501687.1, WP_044411653.1